Protein lipoylation via endogenous pathway in Sphingomonas populi

Class: Protein modification. Proteins placed by automatic annotation (unreviewed entries).

Sub-pathway: protein N(6)-(lipoyl)lysine from octanoyl-[acyl-carrier-protein]
Step 1 of 2: lipoyl(octanoyl) transferase (EC 2.3.1.181). Genes: lipB (EWE75_10465, A0A4Q6XX86)
  octanoyl-[ACP] + L-lysyl-[protein] = N(6)-octanoyl-L-lysyl-[protein] + holo-[ACP] + H(+) [RHEA:17665]
Step 2 of 2: lipoyl synthase (EC 2.8.1.8). Genes: lipA (EWE75_00635, A0A4Q6Y8G7)
  [[Fe-S] cluster scaffold protein carrying a second [4Fe-4S](2+) cluster] + N(6)-octanoyl-L-lysyl-[protein] + 2 oxidized [2Fe-2S]-[ferredoxin] + 2 S-adenosyl-L-methionine + 4 H(+) = [[Fe-S] cluster scaffold protein] + N(6)-[(R)-dihydrolipoyl]-L-lysyl-[protein] + 4 Fe(3+) + 2 hydrogen sulfide + 2 5'-deoxyadenosine + 2 L-methionine + 2 reduced [2Fe-2S]-[ferredoxin] [RHEA:16585]
